# DOF4.5 targets

Organism: Arabidopsis thaliana
Source: PlantRegMap
Method: promoter scan with the factor's binding motif, no further support

Genes with the motif in their promoter (377):
ABCI1, ACLA-3, AER, AGC1.5, AGL54, AKR4C10, ANL2, AOC2, APK2B, ARP2, AT1G02391, AT1G03720, AT1G03935, AT1G04090, AT1G04340, AT1G04350, AT1G07300, AT1G08710, AT1G10140, AT1G11020, AT1G11380, AT1G13470, AT1G13607, AT1G15757, AT1G15970,
AT1G18460, AT1G18871, AT1G20360, AT1G22040, AT1G27040, AT1G27120, AT1G28040, AT1G29640, AT1G30690, AT1G31175, AT1G31520, AT1G33102, AT1G34844, AT1G36070, AT1G36942, AT1G43145, AT1G45150, AT1G46554, AT1G47390, AT1G47946, AT1G48400, AT1G48610, AT1G48830, AT1G48840, AT1G49245,
AT1G49900, AT1G50750, AT1G51020, AT1G51610, AT1G51805, AT1G53633, AT1G53785, AT1G54950, AT1G55200, AT1G55650, AT1G55930, AT1G60230, AT1G61000, AT1G61065, AT1G61093, AT1G62250, AT1G63280, AT1G63550, AT1G64830, AT1G66430, AT1G67120, AT1G71015, AT1G71300, AT1G73210, AT1G73930,
AT1G75990, AT1G77580, AT1G77680, AT2G01422, AT2G03850, AT2G03955, AT2G05270, AT2G05540, AT2G06020, AT2G13720, AT2G14070, AT2G14440, AT2G15740, AT2G16750, AT2G19802, AT2G20613, AT2G23040, AT2G23985, AT2G24470, AT2G24755, AT2G25570, AT2G26940, AT2G27700, AT2G27710, AT2G28710,
AT2G32140, AT2G33220, AT2G33660, AT2G35540, AT2G36150, AT2G36220, AT2G37780, AT2G39280, AT2G41130, AT2G41445, AT2G42320, AT2G43740, AT2G44770, AT2G45100, AT2G47200, AT2G47210, AT3G02468, AT3G02530, AT3G05155, AT3G06340, AT3G07568, AT3G07940, AT3G10915, AT3G10990, AT3G11773,
AT3G11880, AT3G13770, AT3G21945, AT3G22800, AT3G25060, AT3G25727, AT3G26380, AT3G26670, AT3G27425, AT3G28440, AT3G28960, AT3G43400, AT3G43740, AT3G44783, AT3G45710, AT3G46240, AT3G46610, AT3G48840, AT3G49051, AT3G50050, AT3G51870, AT3G52800, AT3G54750, AT3G56870, AT3G58230,
AT3G58310, AT3G58720, AT3G58800, AT3G58880, AT3G59440, AT3G60310, AT3G60700, AT3G62790, AT3G63050, AT4G00250, AT4G01960, AT4G02005, AT4G04957, AT4G08160, AT4G08800, AT4G08967, AT4G09160, AT4G10265, AT4G10360, AT4G11170, AT4G11910, AT4G13360, AT4G15061, AT4G15640, AT4G15650,
AT4G17713, AT4G19450, AT4G19630, AT4G20670, AT4G21240, AT4G21865, AT4G22430, AT4G23610, AT4G23895, AT4G23930, AT4G24760, AT4G27435, AT4G27657, AT4G28180, AT4G28181, AT4G29110, AT4G30260, AT4G30470, AT4G31100, AT4G31196, AT4G32700, AT4G36000, AT4G36560, AT4G39760, AT5G02580,
AT5G04090, AT5G04550, AT5G05090, AT5G05830, AT5G06330, AT5G07360, AT5G10570, AT5G10946, AT5G12190, AT5G13030, AT5G14020, AT5G14030, AT5G14120, AT5G16810, AT5G22660, AT5G22730, AT5G28000, AT5G28690, AT5G28824, AT5G28850, AT5G28900, AT5G34881, AT5G34885, AT5G34887, AT5G40290,
AT5G41685, AT5G41761, AT5G42370, AT5G43210, AT5G45745, AT5G46500, AT5G46780, AT5G49015, AT5G52130, AT5G53320, AT5G53330, AT5G53730, AT5G53810, AT5G53820, AT5G55670, AT5G55860, AT5G56440, AT5G57130, AT5G58340, AT5G61100, AT5G62780, AT5G62820, AT5G63500, AT5G63905, AT5G66070,
AT5G66490, AT5G66560, atpF, ATU2AF65A, AtVEX1, BOP1, BRH1, bZIP16, CAT2, CAX11, CDS4, CERK1, CHX18, CLE14, COB, CRK27, CRK30, CRLK1, CRR2, CSY5, CUC3, CUL3, CYCP4;1, CYP71B5, CYP72A7,
CYP77B1, CYP82C4, DAC, DAR3, DML2, DOF6, DPMS3, DREB2B, DUR, EBS3, EEL, emb2170, EML3, ENDO2, ER-ANT1, ERF13, ERO2, EXL2, EXO70H5, FAP2, FtsHi1, GAD, GDU4, GF14 PHI, GGPS1,
GLL22, GLX2-5, GSL03, HB16, HINT4, HOL1, HSF3, HSP18.2, IDD4, IDN2, IMPA-5, IMPA-6, IQD29, ISU3, KAC1, LARP6b, LOG1, MAP65-8, MEF8, MIR779, MLO13, MSD1, MSRB2, MT2B, MYB118,
NAC003, NUDX27, OMT1, PAB2, PAH1, pBRP2, PDK, PERK1, PGK1, PGP1, PIE1, PIN4, PKp3, PLA-I{gamma}1, PME1, PnsB1, PP2-A13, PP2C52, PS1, QRT2, RABA1c, RBX1, RCA, REF6, REM1,
RLP23, RLP57, RSL4, SAMDC, SCP2, SDRB, SHM2, SHM7, SKOR, SNM1, SOG1, SPL2, STS, SURF1, TAF14, THY-1, TIM17-2, TIM17-3, TTL1, UBA2A, UNE10, UTr7, VIM2, VPS15, WRKY4,
XTH14, ZTL

Transcription factor gene: AT4G21080
Family: Dof
Product: Dof-type zinc finger domain-containing protein
